# RNA biosynthesis > transcriptional regulation > Homeobox  transcription factor superfamily > transcription factor (HD-ZIP III)

Organism: Ananas comosus
Source: MapMan bin assignment (PLAZA 5.0)

Genes assigned to this bin (4):
LOC109709988, Aco008700, Aco005080, Aco007722

Identifier: 15.5.3.2
Parent bin: RNA biosynthesis > transcriptional regulation > Homeobox  transcription factor superfamily
